Purine nucleoside salvage in Heyndrickxia oleronia

Class: Purine metabolism. Proteins placed by automatic annotation (unreviewed entries).

Member: purine-nucleoside phosphorylase (EC 2.4.2.1). Genes: BWZ43_18175 (A0A8E2I5B4)
  a purine 2'-deoxy-D-ribonucleoside + phosphate = a purine nucleobase + 2-deoxy-alpha-D-ribose 1-phosphate [RHEA:36431]
